# Protein modification > glycosylation > N-linked glycosylation > DPMS dolichol-phosphate-mannose synthase complex > membrane-anchor component DPMS3

Organism: Eragrostis curvula
Source: MapMan bin assignment (PLAZA 5.0)

Genes assigned to this bin (2):
- EJB05_04258
- EJB05_42170

Identifier: 18.1.1.2.3
Parent bin: Protein modification > glycosylation > N-linked glycosylation > DPMS dolichol-phosphate-mannose synthase complex
